Erythritol degradation in Celeribacter indicus

Class: Carbohydrate metabolism. Proteins placed by automatic annotation (unreviewed entries).

Member: L-erythrulose-1-phosphate isomerase (EC 5.3.1.33). Genes: tpiA (P73_2926, A0A0B5E3I9)
  L-erythrulose 1-phosphate = D-erythrulose 4-phosphate [RHEA:49588]
